One subsystem of EMBL GEMs Nocardiopsis lucentensis DSM 44048, a genome-scale metabolic model of Nocardiopsis lucentensis DSM 44048: 21 reactions and 27 genes.
The model file names no subsystems; reactions are grouped by the subsystem or pathway that their identifiers have in BiGG, VMH, KEGG or MetaCyc, so a group may be only a fragment of its pathway.

- D-Erythrose 4-phosphate + H2O + Phosphoenolpyruvate => 2-Dehydro-3-deoxy-D-arabino-heptonate 7-phosphate + Phosphate in the cytosol. 3-deoxy-D-arabino-heptulosonate 7-phosphate synthetase (EC 2.5.1.54), encoded by WP_017597610.1 or WP_017599802.1 or WP_017600011.1.
- 2-Dehydro-3-deoxy-D-arabino-heptonate 7-phosphate => 3-Dehydroquinate + Phosphate in the cytosol. 3-dehydroquinate synthase (EC 4.2.3.4), encoded by WP_017600262.1.
- 3-Dehydroquinate => 3-Dehydroshikimate + H2O in the cytosol. 3-dehydroquinate dehydratase, irreversible (EC 4.2.1.10), encoded by WP_017601849.1.
- 3-Dehydroshikimate + H+ + NADPH <=> NADP+ + Shikimate in the cytosol. Shikimate dehydrogenase (EC 1.1.1.282), encoded by WP_017599965.1 or WP_017601880.1.
- ATP + Shikimate => ADP + H+ + Shikimate 5-phosphate in the cytosol. Shikimate kinase (EC 2.7.1.71), encoded by WP_026127895.1.
- Phosphoenolpyruvate + Shikimate 5-phosphate <=> 5-O-(1-Carboxyvinyl)-3-phosphoshikimate + Phosphate in the cytosol. 3-phosphoshikimate 1-carboxyvinyltransferase (EC 2.5.1.19), encoded by WP_017596869.1.
- 5-O-(1-Carboxyvinyl)-3-phosphoshikimate => Chorismate + Phosphate in the cytosol. Chorismate synthase (EC 4.2.3.5), encoded by WP_017600264.1.
- Chorismate + L-Glutamine => Anthranilate + L-Glutamate + H+ + Pyruvate in the cytosol. Anthranilate synthase (EC 4.1.3.27), encoded by WP_017597611.1 or WP_017601551.1 or (WP_017597549.1 and WP_017597611.1).
- Anthranilate + 5-Phospho-alpha-D-ribose 1-diphosphate => Diphosphate + N-(5-Phospho-D-ribosyl)anthranilate in the cytosol. Anthranilate phosphoribosyltransferase (EC 2.4.2.18), encoded by WP_017597611.1 or WP_017600026.1.
- N-(5-Phospho-D-ribosyl)anthranilate => 1-(2-Carboxyphenylamino)-1-deoxy-D-ribulose 5-phosphate in the cytosol. Phosphoribosylanthranilate isomerase (irreversible) (EC 5.3.1.24), encoded by WP_017600195.1.
- 1-(2-Carboxyphenylamino)-1-deoxy-D-ribulose 5-phosphate + H+ => C'-(3-Indolyl)-glycerol 3-phosphate + CO2 + H2O in the cytosol. Indole-3-glycerol-phosphate synthase (EC 4.1.1.48), encoded by WP_017600183.1.
- C'-(3-Indolyl)-glycerol 3-phosphate + L-Serine => Glyceraldehyde 3-phosphate + H2O + L-Tryptophan in the cytosol. Tryptophan synthase (indoleglycerol phosphate) (EC 4.2.1.20), encoded by WP_017600181.1 and WP_017600182.1.
- C'-(3-Indolyl)-glycerol 3-phosphate => Glyceraldehyde 3-phosphate + Indole in the cytosol. Tryptophan synthase (indoleglycerol phosphate) (EC 4.2.1.20), encoded by WP_017600181.1 and WP_017600182.1.
- Indole + L-Serine => H2O + L-Tryptophan in the cytosol. Tryptophan synthase (indole) (EC 4.2.1.20), encoded by WP_017600181.1 and WP_017600182.1.
- 2-Oxoglutarate + L-Phenylalanine <=> L-Glutamate + Phenylpyruvate in the cytosol. Phenylalanine transaminase (EC 2.6.1.9), encoded by WP_017596987.1 or WP_017597712.1 or WP_017598779.1 or WP_017601329.1 or WP_026127587.1.
- 2-Oxoglutarate + L-Tyrosine <=> 3-(4-Hydroxyphenyl)pyruvate + L-Glutamate in the cytosol. Tyrosine transaminase (EC 2.6.1.1, 2.6.1.5, 2.6.1.57), encoded by WP_017596987.1 or WP_017598779.1 or WP_017601329.1 or WP_026127587.1.
- Chorismate => Prephenate in the cytosol. Chorismate mutase (EC 5.4.99.5), encoded by WP_017596855.1 or WP_017597402.1 or WP_017600011.1 or WP_026127343.1.
- NAD+ + Prephenate => 3-(4-Hydroxyphenyl)pyruvate + CO2 + NADH in the cytosol. Prephenate dehydrogenase (EC 1.3.1.12), encoded by WP_017596855.1.
- H+ + Prephenate => CO2 + H2O + Phenylpyruvate in the cytosol. Prephenate dehydratase (EC 4.2.1.91), encoded by WP_017601478.1.
- H+ + Indolepyruvate <=> CO2 + Indole 3 acetaldehyde in the cytosol. Indole 3 pyruvate decarboxylase (EC 4.1.1.74), no gene assigned.
- CoA + Indolepyruvate + Ferredoxin (oxidized form 4:2) <=> CO2 + H+ + Ferredoxin (reduced form 4:2) + S-2-(indol-3-yl)acetyl-CoA in the cytosol. Indolepyruvate ferredoxin oxidoreductase, no gene assigned.

Genes: WP_017597611.1, WP_017600026.1, WP_017601551.1, WP_017597549.1, WP_017596855.1, WP_017597402.1, WP_017600011.1, WP_026127343.1, WP_017600264.1, WP_017597610.1, WP_017599802.1, WP_017600262.1, WP_017601849.1, WP_017600183.1, WP_017596987.1, WP_017597712.1, WP_017598779.1, WP_017601329.1, WP_026127587.1, WP_017601478.1, WP_017600195.1, WP_017596869.1, WP_017599965.1, WP_017601880.1, WP_026127895.1, WP_017600181.1, WP_017600182.1

Subsystem: Tyrosine, Tryptophan, and Phenylalanine Metabolism